L-tryptophan biosynthesis in Kaistella carnis

Class: Amino-acid biosynthesis. Proteins placed by automatic annotation (unreviewed entries).

Sub-pathway: L-tryptophan from chorismate
Step 3 of 5: phosphoribosylanthranilate isomerase (EC 5.3.1.24). Genes: trpF (EIB73_01910, A0A3G8XV16)
  N-(5-phospho-beta-D-ribosyl)anthranilate = 1-(2-carboxyphenylamino)-1-deoxy-D-ribulose 5-phosphate [RHEA:21540]
Step 4 of 5: indole-3-glycerol-phosphate synthase (EC 4.1.1.48). Genes: trpC (EIB73_01905, A0A3G8XER5)
  1-(2-carboxyphenylamino)-1-deoxy-D-ribulose 5-phosphate + H(+) = (1S,2R)-1-C-(indol-3-yl)glycerol 3-phosphate + CO2 + H2O [RHEA:23476]
Step 5 of 5: tryptophan synthase (EC 4.2.1.20). Genes: trpA (EIB73_01925, A0A3G8XFT6), trpB (EIB73_01920, A0A3G8XH49)
  (1S,2R)-1-C-(indol-3-yl)glycerol 3-phosphate + L-serine = D-glyceraldehyde 3-phosphate + L-tryptophan + H2O [RHEA:10532]
